Dimethylallyl diphosphate biosynthesis in Mesorhizobium metallidurans STM 2683

Class: Isoprenoid biosynthesis. Proteins placed by automatic annotation (unreviewed entries).

Sub-pathway: dimethylallyl diphosphate from (2E)-4-hydroxy-3-methylbutenyl diphosphate
Step 1 of 1: 4-hydroxy-3-methylbut-2-enyl diphosphate reductase (EC 1.17.7.4). Genes: ispH (MESS2_110077, M5EGZ8)
  dimethylallyl diphosphate + 2 oxidized [2Fe-2S]-[ferredoxin] + H2O = (2E)-4-hydroxy-3-methylbut-2-enyl diphosphate + 2 reduced [2Fe-2S]-[ferredoxin] + 2 H(+) [RHEA:24825]
  isopentenyl diphosphate + 2 oxidized [2Fe-2S]-[ferredoxin] + H2O = (2E)-4-hydroxy-3-methylbut-2-enyl diphosphate + 2 reduced [2Fe-2S]-[ferredoxin] + 2 H(+) [RHEA:24488]
